5-phospho-alpha-D-ribose 1-diphosphate biosynthesis in Pseudoclavibacter endophyticus

Class: Metabolic intermediate biosynthesis. Proteins placed by automatic annotation (unreviewed entries).

Sub-pathway: 5-phospho-alpha-D-ribose 1-diphosphate from D-ribose 5-phosphate (route I)
Step 1 of 1: ribose-phosphate diphosphokinase (EC 2.7.6.1). Genes: prs (F8O04_04915, A0A6H9WT73)
  D-ribose 5-phosphate + ATP = 5-phospho-alpha-D-ribose 1-diphosphate + AMP + H(+) [RHEA:15609]
